A KEGG organism pathway
Organism: Marinobacter salinisoli (Prokaryotes > Bacteria > other Gammaproteobacteria > Marinobacter)
The steps and any description are KEGG's general ones. This genome's genes are matched to them by orthology.

[Reaction sequence 1]
1) Pyruvate + Thiamin diphosphate => 2-(alpha-Hydroxyethyl)thiamine diphosphate. Pyruvate + Thiamin diphosphate <=> 2-(alpha-Hydroxyethyl)thiamine diphosphate + CO2 (R00014, EC 1.2.4.1). Catalysed by pyruvate dehydrogenase E1 component: aceE (LPB19_00960).
2) 2-(alpha-Hydroxyethyl)thiamine diphosphate + Enzyme N6-(lipoyl)lysine <=> [Dihydrolipoyllysine-residue acetyltransferase] S-acetyldihydrolipoyllysine + Thiamin diphosphate (R03270, EC 1.2.4.1). Catalysed by pyruvate dehydrogenase E1 component: aceE.
3) [Dihydrolipoyllysine-residue acetyltransferase] S-acetyldihydrolipoyllysine => Acetyl-CoA + Enzyme N6-(dihydrolipoyl)lysine. Acetyl-CoA + Enzyme N6-(dihydrolipoyl)lysine <=> CoA + [Dihydrolipoyllysine-residue acetyltransferase] S-acetyldihydrolipoyllysine (R02569, EC 2.3.1.12). Catalysed by pyruvate dehydrogenase E2 component (dihydrolipoyllysine-residue acetyltransferase): LPB19_07640, aceF (LPB19_00955).
* Alternative to steps 1-3: Pyruvate => Acetyl-CoA. Pyruvate + CoA + NAD+ <=> Acetyl-CoA + CO2 + NADH + H+ (R00209, EC 1.2.1.104). Catalysed by pyruvate dehydrogenase E1 component: aceE; dihydrolipoyl dehydrogenase: LPB19_01895, lpdA (LPB19_12725); pyruvate dehydrogenase E2 component (dihydrolipoyllysine-residue acetyltransferase): LPB19_07640, aceF.
4) Enzyme N6-(dihydrolipoyl)lysine <=> Enzyme N6-(lipoyl)lysine. Enzyme N6-(dihydrolipoyl)lysine + NAD+ <=> Enzyme N6-(lipoyl)lysine + NADH + H+ (R07618, EC 1.8.1.4). Catalysed by dihydrolipoyl dehydrogenase: LPB19_01895, lpdA.

[Reaction sequence 2]
1) Octanoyl-[acp] => [Lipoyl-carrier protein E2]-N6-octanoyl-L-lysine. Octanoyl-[acp] + Lipoyl-carrier protein E2 <=> [Lipoyl-carrier protein E2]-N6-octanoyl-L-lysine + Acyl-carrier protein (R12427, EC 2.3.1.181). Catalysed by lipoyl(octanoyl) transferase: lipB (LPB19_07460).
2) [Lipoyl-carrier protein E2]-N6-octanoyl-L-lysine => Enzyme N6-(dihydrolipoyl)lysine. [Lipoyl-carrier protein E2]-N6-octanoyl-L-lysine + [Fe-S] cluster scaffold protein carrying a [4Fe-4S]2+ cluster + 2 S-Adenosyl-L-methionine + 2 Reduced [2Fe-2S] ferredoxin + 8 H+ <=> Enzyme N6-(dihydrolipoyl)lysine + [Fe-S] cluster scaffold protein + 2 Hydrogen sulfide + 4 Fe2+ + 2 L-Methionine + 2 5'-Deoxyadenosine + 2 Oxidized [2Fe-2S] ferredoxin (R12423, EC 2.8.1.8). Catalysed by lipoyl synthase: lipA (LPB19_07610).
3) From the substrate of step 1: Octanoyl-[acp] => [Glycine cleavage system H]-N6-octanoyl-L-lysine. Octanoyl-[acp] + Glycine cleavage system H <=> [Glycine cleavage system H]-N6-octanoyl-L-lysine + Acyl-carrier protein (R12428, EC 2.3.1.181). Catalysed by lipoyl(octanoyl) transferase: lipB.
4) [Glycine cleavage system H]-N6-octanoyl-L-lysine => Dihydrolipoylprotein. [Glycine cleavage system H]-N6-octanoyl-L-lysine + [Fe-S] cluster scaffold protein carrying a [4Fe-4S]2+ cluster + 2 S-Adenosyl-L-methionine + 2 Reduced [2Fe-2S] ferredoxin + 8 H+ <=> Dihydrolipoylprotein + [Fe-S] cluster scaffold protein + 2 Hydrogen sulfide + 4 Fe2+ + 2 L-Methionine + 2 5'-Deoxyadenosine + 2 Oxidized [2Fe-2S] ferredoxin (R12424, EC 2.8.1.8). Catalysed by lipoyl synthase: lipA.

[Further reactions]
* Dihydrolipoylprotein <=> Lipoylprotein. Dihydrolipoylprotein + NAD+ <=> Lipoylprotein + NADH + H+ (R03815, EC 1.8.1.4). Catalysed by dihydrolipoyl dehydrogenase: LPB19_01895, lpdA.
* Links Enzyme N6-(dihydrolipoyl)lysine + 2-Methylpropanoyl-CoA and [Dihydrolipoyllysine-residue (2-methylpropanoyl)transferase] S-(2-methylpropanoyl)dihydrolipoyllysine. 2-Methylpropanoyl-CoA + Enzyme N6-(dihydrolipoyl)lysine <=> CoA + [Dihydrolipoyllysine-residue (2-methylpropanoyl)transferase] S-(2-methylpropanoyl)dihydrolipoyllysine (R02662, EC 2.3.1.168). Catalysed by 2-oxoisovalerate dehydrogenase E2 component (dihydrolipoyl transacylase): LPB19_08290.
* Links Enzyme N6-(dihydrolipoyl)lysine + (S)-2-Methylbutanoyl-CoA and [Dihydrolipoyllysine-residue (2-methylpropanoyl)transferase] S-(2-methylbutanoyl)dihydrolipoyllysine. (S)-2-Methylbutanoyl-CoA + Enzyme N6-(dihydrolipoyl)lysine <=> CoA + [Dihydrolipoyllysine-residue (2-methylpropanoyl)transferase] S-(2-methylbutanoyl)dihydrolipoyllysine (R03174, EC 2.3.1.168). Catalysed by 2-oxoisovalerate dehydrogenase E2 component (dihydrolipoyl transacylase): LPB19_08290.
* Links Enzyme N6-(dihydrolipoyl)lysine + 3-Methylbutanoyl-CoA and [Dihydrolipoyllysine-residue (2-methylpropanoyl)transferase] S-(3-methylbutanoyl)dihydrolipoyllysine. 3-Methylbutanoyl-CoA + Enzyme N6-(dihydrolipoyl)lysine <=> CoA + [Dihydrolipoyllysine-residue (2-methylpropanoyl)transferase] S-(3-methylbutanoyl)dihydrolipoyllysine (R04097, EC 2.3.1.168). Catalysed by 2-oxoisovalerate dehydrogenase E2 component (dihydrolipoyl transacylase): LPB19_08290.
* 2-Oxoglutarate + Thiamin diphosphate => 3-Carboxy-1-hydroxypropyl-ThPP. 2-Oxoglutarate + Thiamin diphosphate <=> 3-Carboxy-1-hydroxypropyl-ThPP + CO2 (R00621, EC 1.2.4.2). Catalysed by 2-oxoglutarate dehydrogenase E1 component: LPB19_12735.
* 3-Carboxy-1-hydroxypropyl-ThPP + Enzyme N6-(lipoyl)lysine <=> [Dihydrolipoyllysine-residue succinyltransferase] S-succinyldihydrolipoyllysine + Thiamin diphosphate (R03316, EC 1.2.4.2). Catalysed by 2-oxoglutarate dehydrogenase E1 component: LPB19_12735.
* Links Thiamin diphosphate + 3-Methyl-2-oxobutanoic acid and 2-Methyl-1-hydroxypropyl-ThPP. 3-Methyl-2-oxobutanoic acid + Thiamin diphosphate <=> 2-Methyl-1-hydroxypropyl-ThPP + CO2 (R07599, EC 1.2.4.4). Catalysed by 2-oxoisovalerate dehydrogenase E1 component subunit alpha: pdhA (LPB19_08280); 2-oxoisovalerate dehydrogenase E1 component subunit beta: LPB19_08285.
* Links 2-Methyl-1-hydroxypropyl-ThPP + Enzyme N6-(lipoyl)lysine and Thiamin diphosphate + [Dihydrolipoyllysine-residue (2-methylpropanoyl)transferase] S-(2-methylpropanoyl)dihydrolipoyllysine. 2-Methyl-1-hydroxypropyl-ThPP + Enzyme N6-(lipoyl)lysine <=> [Dihydrolipoyllysine-residue (2-methylpropanoyl)transferase] S-(2-methylpropanoyl)dihydrolipoyllysine + Thiamin diphosphate (R07600, EC 1.2.4.4). Catalysed by 2-oxoisovalerate dehydrogenase E1 component subunit alpha: pdhA; 2-oxoisovalerate dehydrogenase E1 component subunit beta: LPB19_08285.
* Links Thiamin diphosphate + 4-Methyl-2-oxopentanoate and 3-Methyl-1-hydroxybutyl-ThPP. 4-Methyl-2-oxopentanoate + Thiamin diphosphate <=> 3-Methyl-1-hydroxybutyl-ThPP + CO2 (R07601, EC 1.2.4.4). Catalysed by 2-oxoisovalerate dehydrogenase E1 component subunit alpha: pdhA; 2-oxoisovalerate dehydrogenase E1 component subunit beta: LPB19_08285.
* Links 3-Methyl-1-hydroxybutyl-ThPP + Enzyme N6-(lipoyl)lysine and Thiamin diphosphate + [Dihydrolipoyllysine-residue (2-methylpropanoyl)transferase] S-(3-methylbutanoyl)dihydrolipoyllysine. 3-Methyl-1-hydroxybutyl-ThPP + Enzyme N6-(lipoyl)lysine <=> [Dihydrolipoyllysine-residue (2-methylpropanoyl)transferase] S-(3-methylbutanoyl)dihydrolipoyllysine + Thiamin diphosphate (R07602, EC 1.2.4.4). Catalysed by 2-oxoisovalerate dehydrogenase E1 component subunit alpha: pdhA; 2-oxoisovalerate dehydrogenase E1 component subunit beta: LPB19_08285.
* Links Thiamin diphosphate + (S)-3-Methyl-2-oxopentanoic acid and 2-Methyl-1-hydroxybutyl-ThPP. (S)-3-Methyl-2-oxopentanoic acid + Thiamin diphosphate <=> 2-Methyl-1-hydroxybutyl-ThPP + CO2 (R07603, EC 1.2.4.4). Catalysed by 2-oxoisovalerate dehydrogenase E1 component subunit alpha: pdhA; 2-oxoisovalerate dehydrogenase E1 component subunit beta: LPB19_08285.
* Links 2-Methyl-1-hydroxybutyl-ThPP + Enzyme N6-(lipoyl)lysine and Thiamin diphosphate + [Dihydrolipoyllysine-residue (2-methylpropanoyl)transferase] S-(2-methylbutanoyl)dihydrolipoyllysine. 2-Methyl-1-hydroxybutyl-ThPP + Enzyme N6-(lipoyl)lysine <=> [Dihydrolipoyllysine-residue (2-methylpropanoyl)transferase] S-(2-methylbutanoyl)dihydrolipoyllysine + Thiamin diphosphate (R07604, EC 1.2.4.4). Catalysed by 2-oxoisovalerate dehydrogenase E1 component subunit alpha: pdhA; 2-oxoisovalerate dehydrogenase E1 component subunit beta: LPB19_08285.
* [Dihydrolipoyllysine-residue succinyltransferase] S-glutaryldihydrolipoyllysine => Enzyme N6-(dihydrolipoyl)lysine + Glutaryl-CoA. Glutaryl-CoA + Enzyme N6-(dihydrolipoyl)lysine <=> CoA + [Dihydrolipoyllysine-residue succinyltransferase] S-glutaryldihydrolipoyllysine (R02571, EC 2.3.1.61). Catalysed by 2-oxoglutarate dehydrogenase E2 component (dihydrolipoamide succinyltransferase): odhB (LPB19_12730).
* [Dihydrolipoyllysine-residue succinyltransferase] S-succinyldihydrolipoyllysine => Succinyl-CoA + Enzyme N6-(dihydrolipoyl)lysine. Succinyl-CoA + Enzyme N6-(dihydrolipoyl)lysine <=> CoA + [Dihydrolipoyllysine-residue succinyltransferase] S-succinyldihydrolipoyllysine (R02570, EC 2.3.1.61). Catalysed by 2-oxoglutarate dehydrogenase E2 component (dihydrolipoamide succinyltransferase): odhB.

[Other genes on the map]
* gcvH (LPB19_06705): glycine cleavage system protein GcvH [K02437]

Name of this pathway: Lipoic acid metabolism - Marinobacter salinisoli
KEGG pathway msan00785
Class: Metabolism > Metabolism of cofactors and vitamins

[Modules complete in this genome]
* Pyruvate oxidation, pyruvate => acetyl-CoA (M00307)
* Lipoic acid biosynthesis, plants and bacteria, octanoyl-ACP => dihydrolipoyl-E2/H (M00881)
